D-alanine biosynthesis in Paenibacillus hemerocallicola

Class: Amino-acid biosynthesis. Proteins placed by automatic annotation (unreviewed entries).

Sub-pathway: D-alanine from L-alanine
Step 1 of 1: alanine racemase (EC 5.1.1.1). Genes: alr (FE784_39485, A0A5C4SXK7), alr (FE784_13730, A0A5C4T9P1), alr (FE784_07920, A0A5C4TCW3)
  L-alanine = D-alanine [RHEA:20249]
